RNA polymerase in Imperialibacter roseus P4T

Genome GCF_032999765.1 (Bacteroidota); 7 of 16 orthologous groups present.

- RpoA, DNA-directed RNA polymerase, alpha subunit/40 kD subunit (COG0202): RT717_RS18980 (WP_317487960.1, 330 aa)
- RpoB, DNA-directed RNA polymerase, beta subunit/140 kD subunit (COG0085): RT717_RS19145 (WP_317487971.1, 1288 aa)
- RpoC, DNA-directed RNA polymerase, beta' subunit/160 kD subunit (COG0086): RT717_RS19140 (WP_317487970.1, 1440 aa)
- RpoD, DNA-directed RNA polymerase, sigma subunit (sigma70/sigma32) (COG0568): RT717_RS09980 (WP_152000029.1, 287 aa), RT717_RS12715 (WP_151996975.1, 287 aa)
- RpoE, DNA-directed RNA polymerase specialized sigma subunit, sigma24 family (COG1595): RT717_RS01080 (WP_317489899.1, 171 aa), RT717_RS01145 (WP_317489912.1, 187 aa), RT717_RS01785 (WP_317490030.1, 174 aa), RT717_RS02445 (WP_317490158.1, 171 aa), RT717_RS02560 (WP_317490181.1, 207 aa), RT717_RS03275 (WP_317490314.1, 183 aa), RT717_RS05375 (WP_317490708.1, 192 aa), RT717_RS05500 (WP_317490733.1, 190 aa), RT717_RS06545 (WP_317490941.1, 196 aa), RT717_RS07260 (WP_317491074.1, 189 aa), RT717_RS07855 (WP_317491184.1, 266 aa), RT717_RS08185 (WP_317491248.1, 163 aa), RT717_RS08520 (WP_317491314.1, 183 aa), RT717_RS09635 (WP_317491527.1, 165 aa), RT717_RS09780 (WP_317491553.1, 186 aa), RT717_RS10605 (WP_317491708.1, 179 aa), RT717_RS11095 (WP_317491802.1, 207 aa), RT717_RS12125 (WP_317492005.1, 163 aa), RT717_RS12280 (WP_317492036.1, 199 aa), RT717_RS12330 (WP_317492045.1, 187 aa), RT717_RS12555 (WP_317492089.1, 191 aa), RT717_RS12930 (WP_317492158.1, 189 aa), RT717_RS13530 (WP_317492271.1, 231 aa), RT717_RS13590 (WP_317492282.1, 183 aa), RT717_RS13790 (WP_317492317.1, 179 aa), RT717_RS14410 (WP_317487084.1, 202 aa), RT717_RS16035 (WP_317487397.1, 191 aa), RT717_RS16360 (WP_317487455.1, 184 aa), RT717_RS16605 (WP_317487504.1, 208 aa), RT717_RS16720 (WP_317487527.1, 167 aa), RT717_RS18315 (WP_317487832.1, 194 aa), RT717_RS18535 (WP_317487876.1, 174 aa), RT717_RS18825 (WP_151997996.1, 194 aa), RT717_RS19245 (WP_151998053.1, 192 aa), RT717_RS20635 (WP_152000067.1, 162 aa), RT717_RS21260 (WP_317488367.1, 185 aa), RT717_RS21725 (WP_317488457.1, 165 aa), RT717_RS22925 (WP_152001680.1, 187 aa), RT717_RS23400 (WP_317488766.1, 186 aa), RT717_RS23525 (WP_317488789.1, 194 aa), RT717_RS23700 (WP_317488821.1, 191 aa), RT717_RS24155 (WP_317488908.1, 182 aa), RT717_RS24945 (WP_317489052.1, 180 aa), RT717_RS25090 (WP_317489080.1, 199 aa), RT717_RS26255 (WP_317489296.1, 188 aa), RT717_RS26925 (WP_151996237.1, 170 aa), RT717_RS27420 (WP_317489503.1, 186 aa), RT717_RS27435 (WP_317489506.1, 199 aa), RT717_RS27520 (WP_317489522.1, 182 aa)
- RpoN, DNA-directed RNA polymerase specialized sigma subunit, sigma54 homolog (COG1508): RT717_RS26460 (WP_151997606.1, 480 aa)
- RpoZ, DNA-directed RNA polymerase, subunit K/omega (COG1758): RT717_RS14320 (WP_151997485.1, 109 aa)
Not found in this genome: RpoE (COG3343), RpoEps (COG5503), RpoF (COG1460), FliA (COG1191), RPB5 (COG2012), RPB7 (COG1095), RPB9 (COG1594), RPB11 (COG1761), RPC10 (COG1996)
